Organism: Citrullus lanatus subsp. vulgaris cv. Charleston Gray
Source: WatermelonCyc enzyme list, placed on PMN pathways by enzyme name (computationally predicted pathway/genome database)

Reactions in order:
1. L-fucopyranose + ATP => β-L-fucose 1-phosphate + ADP + H+ (EC 2.7.1.52)
   enzyme: L-fucokinase, encoded by CLCG05G000660
2. H+ + β-L-fucose 1-phosphate + GTP => GDP-β-L-fucose + diphosphate (EC 2.7.7.30)
   enzyme: GDP-L-fucose pyrophosphorylase, encoded by CLCG05G000660

Genes (1): CLCG05G000660

This is the pathway GDP-L-fucose biosynthesis II (from L-fucose)

Identifier: PWY-6
Synonyms: GDP-L-fucose biosynthesis (salvage pathway)
Pathway class: GDP-sugar Biosynthesis
Evidence in the reference record: author statement, experimental
References: PMID 5704313

Summary (from the reference record of this pathway):
General Information: L-Fucose is an important monosaccharide found in a diverse array of organisms. It is a carbohydrate component of bacterial lipopolysaccharides, mammalian and plant glycoproteins (such as the human antigenic glycoproteins or glycolipids of erythrocyte membranes) and various plant cell wall polysaccharides. It is found in xyloglucans and rhamnogalacturonans I and II. Fucosylation is performed by fucosyltransferases which require the activated form GDP-L-fucose (GDP-Fuc) as the donor substrate. The formation of UDP-Fuc occurs via two routes: a) a salvage pathway leading to the formation of UDP-Fuc from free L-fucose (this pathway), and b) a de novo synthesis route from GDP-D-mannose (GDP-L-fucose biosynthesis I (from GDP-D-mannose)). In plants, biosynthesis of GDP-L-fucose is thought to occur mainly through de novo synthesis. The primary role of the sugar salvage pathways is presumed to be in the recycling of sugars derived from the turnover of macromolecules such as polysaccharides, galactolipids and proteoglycans, which have sugar components. Although the presence of GDP-L-fucose pyrophosphorylase activity in sycamore cell cultures and corn roots has been suggested [PMID 5704313, 646802] no enzyme of this pathway have yet been described in plants.
